Organism: Capronia coronata CBS 617.96. Proteins placed by automatic annotation (unreviewed entries).

Member: phosphatidylethanolamine N-methyltransferase (EC 2.1.1.17). Genes: A1O1_02625 (W9YMS8)
  a 1,2-diacyl-sn-glycero-3-phosphoethanolamine + S-adenosyl-L-methionine = a 1,2-diacyl-sn-glycero-3-phospho-N-methylethanolamine + S-adenosyl-L-homocysteine + H(+) [RHEA:11164]
Member: phosphatidyl-N-methylethanolamine N-methyltransferase (EC 2.1.1.71). Genes: A1O1_08133 (W9YID9)
  a 1,2-diacyl-sn-glycero-3-phospho-N-methylethanolamine + S-adenosyl-L-methionine = a 1,2-diacyl-sn-glycero-3-phospho-N,N-dimethylethanolamine + S-adenosyl-L-homocysteine + H(+) [RHEA:32735]
  a 1,2-diacyl-sn-glycero-3-phospho-N,N-dimethylethanolamine + S-adenosyl-L-methionine = a 1,2-diacyl-sn-glycero-3-phosphocholine + S-adenosyl-L-homocysteine + H(+) [RHEA:32739]

Pathway: phosphatidylcholine biosynthesis (phospholipid metabolism) in Capronia coronata CBS 617.96.
